Lipid metabolism > lipid degradation > phospholipase activities > phospholipase A2 activities > phospholipase A2 (pPLA2-I)
Brachypodium distachyon, MapMan bin assignment (PLAZA 5.0)

Identifier: 5.7.2.2.2
Parent bin: Lipid metabolism > lipid degradation > phospholipase activities > phospholipase A2 activities

Genes assigned to this bin (1):
- LOC100845875 (phospholipase A I)
